Biosynthesis of vancomycin group antibiotics - Pseudomonas yamanorum
KEGG pathway pym01055
Organism: Pseudomonas yamanorum (Prokaryotes > Bacteria > other Gammaproteobacteria > Pseudomonas)
Genes are placed on KEGG's reference pathway by orthology. The organism may not use every step.
Class: Metabolism > Metabolism of terpenoids and polyketides

Reactions
* dTDP-glucose => dTDP-4-oxo-6-deoxy-D-glucose. dTDP-glucose <=> dTDP-4-oxo-6-deoxy-D-glucose + H2O (R06513, EC 4.2.1.46). Catalysed by dTDP-glucose 4,6-dehydratase: AK972_5658.
* 3,5-Dihydroxyphenylglyoxylate => 3,5-Dihydroxy-phenylglycine. 3,5-Dihydroxy-phenylglycine + 2-Oxoglutarate <=> 3,5-Dihydroxyphenylglyoxylate + L-Glutamate (R06634, EC 2.6.1.103). Catalysed by (S)-3,5-dihydroxyphenylglycine transaminase: AK972_5188.
* L-Tyrosine + 4-Hydroxyphenylglyoxylate => 3-(4-Hydroxyphenyl)pyruvate + L-4-Hydroxyphenylglycine. 4-Hydroxyphenylglyoxylate + L-Tyrosine <=> L-4-Hydroxyphenylglycine + 3-(4-Hydroxyphenyl)pyruvate (R06626, EC 2.6.1.103). Catalysed by (S)-3,5-dihydroxyphenylglycine transaminase: AK972_5188.

Compounds on the reference map, across all species
L-Tyrosine; Malonyl-CoA; dTDP-glucose; 3-(4-Hydroxyphenyl)pyruvate; (S)-4-Hydroxymandelate; 4-Hydroxyphenylglyoxylate; dTDP-3,4-dioxo-2,6-dideoxy-D-glucose; Vancomycin; dTDP-4-oxo-6-deoxy-D-glucose; Chloroeremomycin; 3,5-Dihydroxy-phenylglycine; dTDP-3-amino-2,3,6-trideoxy-4-keto-D-glucose; dTDP-3-amino-2,3,6-trideoxy-C-methyl-D-erythro-hexopyranos-4-ulose; dTDP-L-4-oxovancosamine; dTDP-L-epivancosamine; dTDP-L-vancosamine; L-4-Hydroxyphenylglycine; 3,5-Dihydroxyphenylacetyl-CoA; 3,5-Dihydroxyphenylglyoxylate

Related pathways
* Phenylalanine, tyrosine and tryptophan biosynthesis; Amino sugar and nucleotide sugar metabolism; Pyruvate metabolism
